Protein biosynthesis > mRNA quality control > NGD No-Go Decay > Ribosome-associated Quality Control (RQC) complex > component RQC1
Eucalyptus grandis, MapMan bin assignment (PLAZA 5.0)

Identifier: 17.3.3.2.2
Parent bin: Protein biosynthesis > mRNA quality control > NGD No-Go Decay > Ribosome-associated Quality Control (RQC) complex

Genes assigned to this bin (1):
- LOC104428807 (transcription factor 25)
